One carbon pool by folate - Candidatus Gullanella endobia
KEGG pathway ged00670
Organism: Candidatus Gullanella endobia (Prokaryotes > Bacteria > Enterobacteria > Gullanella)
The steps and any description are KEGG's general ones. This genome's genes are matched to them by orthology.
Class: Metabolism > Metabolism of cofactors and vitamins

## C1-unit interconversion, prokaryotes (module M00140, partly present)
Step 1: Tetrahydrofolate <=> 5,10-Methylenetetrahydrofolate. 5,10-Methylenetetrahydrofolate + Glycine + H2O <=> Tetrahydrofolate + L-Serine (R00945, EC 2.1.2.1). Catalysed by glycine hydroxymethyltransferase: glyA (FVIR_GE00009).
Step 2: 5,10-Methylenetetrahydrofolate <=> 5,10-Methenyltetrahydrofolate. 5,10-Methylenetetrahydrofolate + NADP+ <=> 5,10-Methenyltetrahydrofolate + NADPH (R01220, EC 1.5.1.5). Catalysed by methylenetetrahydrofolate dehydrogenase (NADP+) / methenyltetrahydrofolate cyclohydrolase: folD (FVIR_GE00101).
Step 3: 5,10-Methenyltetrahydrofolate <=> 10-Formyltetrahydrofolate. 5,10-Methenyltetrahydrofolate + H2O <=> 10-Formyltetrahydrofolate + H+ (R01655, EC 3.5.4.9). Catalysed by methylenetetrahydrofolate dehydrogenase (NADP+) / methenyltetrahydrofolate cyclohydrolase: folD.
Step 4: 10-Formyltetrahydrofolate <=> Tetrahydrofolate. Reaction R00943. No gene is listed for this step.

## Further reactions
- L-Methionine => S-Adenosyl-L-methionine. Orthophosphate + Diphosphate + S-Adenosyl-L-methionine <=> ATP + L-Methionine + H2O (R00177, EC 2.5.1.6). Catalysed by S-adenosylmethionine synthetase: metK (FVIR_GE00317).

## Other genes on the map
- lpdA (FVIR_GE00481): Dihydrolipoyl dehydrogenase [K00382; EC 1.8.1.4]
